Vesicle trafficking > post-Golgi trafficking > vesicle tethering > RAB5-RAB7-dependent pathway > RAB5 plant-specific effector (PUF2)
Elaeis guineensis, MapMan bin assignment (PLAZA 5.0)

Identifier: 22.3.4.5.4
Parent bin: Vesicle trafficking > post-Golgi trafficking > vesicle tethering > RAB5-RAB7-dependent pathway

Genes assigned to this bin (2):
- p5.00_sc00004_p0163
- p5.00_sc00195_p0017
